Tetrahydrofolate interconversion in Aerococcus viridans

Class: One-carbon metabolism. Proteins placed by automatic annotation (unreviewed entries).

Member: glycine hydroxymethyltransferase (EC 2.1.2.1). Genes: glyA (CJ191_06125, A0A2N6UD79)
  (6R)-5,10-methylene-5,6,7,8-tetrahydrofolate + glycine + H2O = (6S)-5,6,7,8-tetrahydrofolate + L-serine [RHEA:15481]
Member: formate--tetrahydrofolate ligase (EC 6.3.4.3). Genes: fhs (CJ191_07390, A0A2N6UCQ4)
  (6S)-5,6,7,8-tetrahydrofolate + formate + ATP = (6R)-10-formyltetrahydrofolate + ADP + phosphate [RHEA:20221]
Member: methenyltetrahydrofolate cyclohydrolase (EC 3.5.4.9); methylenetetrahydrofolate dehydrogenase (NADP(+)) (EC 1.5.1.5). Genes: folD (CJ191_03330, A0A2N6UEI9)
  (6R)-5,10-methenyltetrahydrofolate + H2O = (6R)-10-formyltetrahydrofolate + H(+) [RHEA:23700]
  (6R)-5,10-methylene-5,6,7,8-tetrahydrofolate + NADP(+) = (6R)-5,10-methenyltetrahydrofolate + NADPH [RHEA:22812]
